L-serine biosynthesis in Paraburkholderia graminis C4D1M

Class: Amino-acid biosynthesis. Proteins placed by automatic annotation (unreviewed entries).

Sub-pathway: L-serine from 3-phospho-D-glycerate
Step 2 of 3: phosphoserine transaminase (EC 2.6.1.52). Genes: serC (BgramDRAFT_3681, B1G2V4)
  O-phospho-L-serine + 2-oxoglutarate = 3-phosphooxypyruvate + L-glutamate [RHEA:14329]
  4-(phosphooxy)-L-threonine + 2-oxoglutarate = (R)-3-hydroxy-2-oxo-4-phosphooxybutanoate + L-glutamate [RHEA:16573]
Step 3 of 3: phosphoserine phosphatase (EC 3.1.3.3). Genes: BgramDRAFT_2334 (B1FZ15)
  O-phospho-L-serine + H2O = L-serine + phosphate [RHEA:21208]
  O-phospho-D-serine + H2O = D-serine + phosphate [RHEA:24873]
